EMBL GEMs Nitrosospira multiformis ATCC 25196, a genome-scale metabolic model of Nitrosospira multiformis ATCC 25196: subsystems with one or two reactions
The model file names no subsystems; reactions are grouped by the subsystem or pathway that their identifiers have in BiGG, VMH, KEGG or MetaCyc, so a group may be only a fragment of its pathway.

Urea cycle and metabolism of amino groups
- 4-Aminobutanal + H2O + Nicotinamide adenine dinucleotide phosphate -> 4-Aminobutanoate + 2 H+ + Nicotinamide adenine dinucleotide phosphate - reduced in the cytosol. 4-Aminobutyraldehyde:NAD+ oxidoreductase (EC 1.2.1.3), no gene assigned.

4 hydroxyphenylacetate catabolism
- Flavin adenine dinucleotide reduced + O2 + 4-Hydroxyphenylacetate -> Flavin adenine dinucleotide oxidized + H2O + 3-4-Dihydroxyphenylacetate in the cytosol. 4 hydroxyphenylacetate 3 monooxygenase FADH2 (EC 1.14.14.9), no gene assigned.
- O2 + 3-4-Dihydroxyphenylacetate -> H+ + 2-Hydroxy-5-carboxymethylmuconate-Semialdehyde in the cytosol. 3 4 dihydroxyphenylacetate 2 3 dioxygenase (EC 1.13.11.15), no gene assigned.

Aminosugars metabolism
- N-Acetyl-D-glucosamine 6-phosphate <-> N-Acetyl-D-glucosamine 1-phosphate in the cytosol. Phosphoacetylglucosamine mutase (EC 5.4.2.3), no gene assigned.

Pyruvate metabolism
- Acetate + ATP <-> Acetyl phosphate + ADP in the cytosol. Acetate kinase (EC 2.7.2.15), encoded by WP_011380340.1.
- Ethanol + Nicotinamide adenine dinucleotide <-> Acetaldehyde + H+ + Nicotinamide adenine dinucleotide - reduced in the cytosol. Alcohol dehydrogenase (ethanol) (EC 1.1.1.71), encoded by WP_011381570.1 or WP_041353148.1.

Nucleotides and nucleic acids
- ATP + Deoxycytidine -> ADP + DCMP + H+ in the cytosol. Deoxycytidine kinase (EC 2.7.1.145, 2.7.1.213, 2.7.1.74), no gene assigned.
- ATP + Deoxyinosine -> ADP + DIMP in the cytosol. Deoxyinosine kinase, encoded by WP_011380228.1.

Purine synthesis
- Adenosine + GTP -> AMP + GDP + H+ in the cytosol. Adenosine kinase, encoded by WP_011379571.1.
- Adenosine + DGTP -> AMP + DGDP + H+ in the cytosol. Adenosine kinase, encoded by WP_011379571.1.

Coenzymes and prosthetic groups
- 5-amino-1-(5-phospho-D-ribosyl)imidazole + H2O -> 4-Amino-5-hydroxymethyl-2-methylpyrimidine + Glycolaldehyde + 0.5 O2 + Phosphate in the cytosol. 4 amino 5 hydroxymethyl 2 methylpyrimidine synthetase, encoded by WP_011381583.1.

Purine metabolism (De novo)
- 5-amino-1-(5-phospho-D-ribosyl)imidazole + ATP + CO2 + H2O -> 5-amino-1-(5-phospho-D-ribosyl)imidazole-4-carboxylate + ADP + 2 H+ + Phosphate in the cytosol. Phosphoribosylaminoimidazole carboxylase  ATP dependent, encoded by WP_011379968.1 and WP_011379969.1.

TCA cycle
- Nicotinamide adenine dinucleotide + Dihydrolipoamide -> H+ + Nicotinamide adenine dinucleotide - reduced + Lipoamide in the cytosol. Pyruvate dehydrogenase (dihydrolipoamide dehydrogenase) reversible (EC 1.8.1.4), encoded by WP_011380203.1 or WP_041353196.1.
- 2-Oxoglutarate + H+ + Lipoamide <-> CO2 + S Succinyldihydrolipoamide in the cytosol. Oxoglutarate dehydrogenase (lipoamide) (EC 1.2.4.2), encoded by WP_011380205.1.

Amino Acid Metabolism
- L-Alanine + H2O + Nicotinamide adenine dinucleotide -> H+ + Nicotinamide adenine dinucleotide - reduced + Ammonium + Pyruvate in the cytosol. L-alanine dehydrogenase (EC 1.4.1.1), encoded by WP_041352917.1.
- N2-Acetyl-L-ornithine + L-Glutamate <-> N-Acetyl-L-glutamate + Ornithine in the cytosol. Ornithine transacetylase (EC 2.3.1.35), encoded by WP_011380201.1 or WP_011380358.1.

Stickland Reaction
- 2-Oxoglutarate + D-Alanine <-> D-Glutamate + Pyruvate in the cytosol. D-alanine transaminase (EC 2.6.1.21), encoded by WP_011381305.1.

Cellulose Metabolism
- Phosphate + Cellobiose <-> D-Glucose 1-phosphate + D-Glucose in the cytosol. Cellobiose phosphorylase (EC 2.4.1.20), encoded by WP_011380527.1.

Other Amino Acid Metabolism
- Choline + Nicotinamide adenine dinucleotide -> Betaine aldehyde + H+ + Nicotinamide adenine dinucleotide - reduced in the cytosol. Choline dehydrogenase (EC 1.1.1.1), encoded by WP_011379887.1.

Transport, ABC system
- ATP [cytosol] + H2O [cytosol] + Choline sulfate [periplasm] -> ADP [cytosol] + H+ [cytosol] + Phosphate [cytosol] + Choline sulfate [cytosol]. Choline sulfate ABC transporter, no gene assigned.

Alternate Carbon and Nitrogen source, Amines and Polyamines Metabolism
- H2O + Choline sulfate -> Choline + H+ + Sulfate in the cytosol. CHOLINE-SULFATASE-RXN (EC 3.1.6.6), no gene assigned.

Nucleotide Metabolism
- CMP + H+ + H2O -> Ammonium + UMP in the cytosol. CMP deaminase (EC 3.5.4.12), encoded by WP_011379483.1.
- H+ + H2O + 5-Methylcytosine <-> Ammonium + Thymine in the cytosol. 5-Methylcytosine aminohydrolase (EC 3.5.4.1), encoded by WP_011380569.1.

cyanophycin metabolism
- 2 H2O + Cyanophycin (multi-Larginyl-poli [L--aspartic acid]) polimer (n+2) -> L-Arginine + L-Aspartate + Cyanophycin (multi-Larginyl-poli [L--aspartic acid]) polimer (n) in the cytosol. Cyanophycinase, encoded by WP_041352504.1.
- L-Arginine + L-Aspartate + 2 ATP + Cyanophycin (multi-Larginyl-poli [L--aspartic acid]) polimer (n) -> 2 ADP + 2 H+ + 2 Phosphate + Cyanophycin (multi-Larginyl-poli [L--aspartic acid]) polimer (n+2) in the cytosol. Cyanophycin sinthetase, encoded by WP_011381548.1.

Glycerolipid metabolism
- ATP + Dihydroxyacetone -> ADP + Dihydroxyacetone phosphate + H+ in the cytosol. Dihydroxyacetone kinase (EC 2.7.1.29), encoded by WP_041353334.1.

Riboflavin metabolism
- GTP + 3 H2O -> Formate + 2 H+ + Diphosphate + 2 5 Diamino 6 hydroxy 4 5 phosphoribosylamino pyrimidine in the cytosol. GTP cyclohydrolase II, encoded by WP_011379374.1.
- H+ + H2O + 2 5 Diamino 6 hydroxy 4 5 phosphoribosylamino pyrimidine -> 5-Amino-6-(5'-phosphoribosylamino)uracil + Ammonium in the cytosol. Diaminohydroxyphosphoribosylaminopyrimidine deaminase, encoded by WP_011379370.1.

Fructose and mannose metabolism
- D-Fructose 1-phosphate <-> Dihydroxyacetone phosphate + D-Glyceraldehyde in the cytosol. D Fructose 1 phosphate D glyceraldehyde 3 phosphate lyase (EC 4.1.2.13), encoded by WP_011379746.1.

Galactose metabolism
- Alpha-D-Galactose 1-phosphate + H+ + UTP <-> Diphosphate + UDPgalactose in the cytosol. Galactose 1 phosphate uridylyltransferase (EC 2.7.7.64), encoded by WP_011381254.1.

Putative Transporters
- D-Glucarate [extracellular space] + H+ [extracellular space] <-> D-Glucarate [cytosol] + H+ [cytosol]. D-glucarate transport via proton symport, reversible, no gene assigned.
- H+ [extracellular space] + Phenylpropanoate [extracellular space] <-> H+ [cytosol] + Phenylpropanoate [cytosol]. 3-phenylpropionate transport via proton symport, reversible, encoded by WP_011381237.1.

Glyoxylate and dicarboxylate metabolism
- Glycolate + O2 -> Glyoxylate + Hydrogen peroxide in the cytosol. Glycolate oxidase (EC 1.1.3.15), encoded by WP_011379535.1 and WP_011379536.1 and WP_011379537.1.

Calvin cycle/Pentose phosphate pathway
- (R)-S-Lactoylglutathione <-> Reduced glutathione + Methylglyoxal in the cytosol. Glyoxalase I; Ni-dependent (EC 4.4.1.5), encoded by WP_011381909.1.
- ATP + D-Ribulose 5-phosphate -> ADP + H+ + D-Ribulose 1,5-bisphosphate in the cytosol. Phosphoribulokinase (EC 2.7.1.19), no gene assigned.

Glutathione metabolism
- Reduced glutathione + H2O -> Cys-Gly + L-Glutamate in the cytosol. Glutathione hydralase (periplasmic) (EC 3.4.19, 3.4.19.13), no gene assigned.

Butanoate metabolism
- CO2 + H2O <-> H+ + Bicarbonate in the cytosol. HCO3 equilibration reaction (EC 4.2.1.1), encoded by WP_011380067.1 (can also be spontaneous).

Amino acids and related molecules
- L-Glutamate + 3-(Imidazol-4-yl)-2-oxopropyl phosphate -> 2-Oxoglutarate + H+ + L-Histidinol phosphate in the cytosol. Histidinol phosphate transaminase (EC 2.6.1.9), encoded by WP_011381492.1.

Central Metabolism
- Butanoyl-CoA <-> Isobutyryl-CoA in the cytosol. Isobutyryl-CoA mutase (EC 5.4.99.13), no gene assigned.
- Myo-Inositol + Nicotinamide adenine dinucleotide -> H+ + Nicotinamide adenine dinucleotide - reduced + 2-Inosose in the cytosol. Inositol 2-dehydrogenase (EC 1.1.1.18), encoded by WP_011379773.1.

Channel-type facilitator
- Potassium [cytosol] + H+ [extracellular space] -> H+ [cytosol] + Potassium [extracellular space]. Potassium transport out via proton antiport, encoded by WP_011380914.1 or WP_011380915.1 or WP_011380917.1 or WP_011380919.1.

Anaplerotic Pathway
- Menaquinol 8 + 2 Pyruvate + Dihydrolipoyl carrier protein LarG <-> 2 D-Lactate + Menaquinone 8 + Lipoyl carrier protein LarG in the cytosol. Lactate dehydrogenase, no gene assigned.

Starch and sucrose metabolism
- H2O + Maltose -> 2 D-Glucose in the cytosol. Alpha glucosidase (EC 3.2.1.20), encoded by WP_011380595.1.

Polyprenyl Metabolism
- 2-C-methyl-D-erythritol 2,4-cyclodiphosphate + H+ -> 1-hydroxy-2-methyl-2-(E)-butenyl 4-diphosphate + H2O in the cytosol. 2C-methyl-D-erythritol 2,4 cyclodiphosphate dehydratase, encoded by WP_011381667.1.

Inositol phosphate metabolism
- D-Glucose 6-phosphate -> 1D-myo-Inositol 1-phosphate in the cytosol. Myo Inositol 1 phosphate synthase (EC 5.5.1.4), no gene assigned.

Oxidoreduction of electron transfer metabolites
- 4.5 H+ [cytosol] + Nicotinamide adenine dinucleotide - reduced [cytosol] + Ubiquinone-8 [cytosol] -> Nicotinamide adenine dinucleotide [cytosol] + Ubiquinol-8 [cytosol] + 3.5 H+ [extracellular space]. NADH dehydrogenase (ubiquinone-8 & 3.5 protons) (EC 1.6.5.3), encoded by WP_011380361.1 and WP_011380362.1 and WP_011380364.1 and WP_011380366.1 and WP_011380367.1 and WP_011380368.1 and WP_011380369.1 and WP_011380370.1 and WP_011380371.1 and WP_011380372.1 and WP_011380373.1 and WP_041352871.1 and WP_080557710.1.

NAD Metabolism
- ATP + Deamino-NAD+ + L-Glutamine + H2O -> AMP + L-Glutamate + H+ + Nicotinamide adenine dinucleotide + Diphosphate in the cytosol. Nicotinate-mononucleotide adenylyltransferase (EC 6.3.5.1), encoded by WP_011381823.1.
- H2O + NMN -> Phosphate + N Ribosylnicotinamide C11H15N2O5 in the cytosol. Nicotinamide ribonucleotide phosphohydrolase (EC 3.1.3.5), no gene assigned.

Nicotinate and nicotinamide metabolism
- H+ + Nicotinate + 5-Phospho-alpha-D-ribose 1-diphosphate -> Nicotinate D-ribonucleotide + Diphosphate in the cytosol. NAPRTase (EC 2.4.2.11), encoded by WP_011380255.1.

Other
- H+ + Ammonia <-> Ammonium in the cytosol. Ammomnium proton dissociation, spontaneous (no gene).

Biomass and maintenance functions
- ATP + H2O -> ADP + H+ + Phosphate in the cytosol. Nucleoside-triphosphatase (ATP) (EC 3.6.4.9), encoded by WP_011379845.1 or WP_011380068.1 or WP_011381537.1.
- ATP + H2O -> ADP + H+ + Phosphate in the cytosol. ATP maintenance requirement (EC 3.6.1.15, 3.6.1.3, 3.6.1.5), spontaneous (no gene).

Nitrite metabolism
- Nitrate + Reduced thioredoxin -> H2O + Nitrite + Oxidized thioredoxin in the cytosol. NTRARz, encoded by WP_011381677.1.

Gluconeogenesis
- H+ + Pyruvate + Lipoamide -> CO2 + S-Acetyldihydrolipoamide in the cytosol. Pyruvate dehydrogenase (lipoamide) (EC 1.2.4.1), encoded by WP_011379720.1.
- Coenzyme A + S-Acetyldihydrolipoamide <-> Acetyl-CoA + Dihydrolipoamide in the cytosol. Pyruvate dehydrogenase (dihydrolipoamide) reversible (EC 2.3.1.12), encoded by WP_011379721.1.

Respiration
- ATP + Diphosphate -> ADP + Inorganic triphosphate in the cytosol. Polyphosphate kinase, encoded by WP_011379744.1 or WP_011380749.1.
- ATP + Phosphate -> ADP + Diphosphate in the cytosol. Polyphosphate kinase, encoded by WP_011380749.1.

Carbon fixation
- O2 + D-Ribulose 1,5-bisphosphate -> 2-Phosphoglycolate + 3-Phospho-D-glycerate + 2 H+ in the cytosol. Ribulose-bisphosphate carboxylase (EC 4.1.1.39), encoded by WP_011380042.1 and WP_011380043.1.

Glycogen and sucrose metabolism
- D-Fructose 6-phosphate + UDPglucose -> H+ + Sucrose 6-phosphate + UDP in the cytosol. Sucrose phosphate synthase (EC 2.4.1.14), encoded by WP_011381565.1.
- H2O + Sucrose 6-phosphate -> Phosphate + Sucrose in the cytosol. Sucrose-phosphate phosphatase (EC 3.1.3.24), no gene assigned.

Cofactor and Prosthetic Group Metabolism
- Hydrogen peroxide + Reduced thioredoxin -> 2 H2O + Oxidized thioredoxin in the cytosol. Hydrogen peroxide reductase (thioredoxin) (EC 1.11.1.16), encoded by WP_011381119.1 and WP_011381389.1.

Thiamine metabolism
- H2O + Thiamin -> 4-Amino-5-hydroxymethyl-2-methylpyrimidine + 4-Methyl-5-(2-hydroxyethyl)-thiazole + H+ in the cytosol. Thiaminase (EC 3.5.99.2), no gene assigned.

Tryptophan metabolism
- 2-Oxoglutarate + L-Tryptophan <-> L-Glutamate + Indolepyruvate in the cytosol. Tryptophan transaminase (EC 2.6.1.27), encoded by WP_011380156.1 or WP_011381627.1.

UREA CYCLE
- 2 H+ + H2O + Urea -> CO2 + 2 Ammonium in the cytosol. Urease (EC 3.5.1.5), encoded by (WP_011380583.1 and WP_011380584.1 and WP_011380585.1) or (WP_011380583.1 and WP_011380584.1 and WP_011380585.1 and WP_011380586.1 and WP_011380587.1 and WP_011380588.1 and WP_041352427.1).